L-proline degradation into L-glutamate in Sapajus apella

Class: Amino-acid degradation. Proteins placed by automatic annotation (unreviewed entries).

Sub-pathway: L-glutamate from L-proline
Step 2 of 2: L-glutamate gamma-semialdehyde dehydrogenase (EC 1.2.1.88). Genes: ALDH4A1 (A0A6J3JPS7)
  L-glutamate 5-semialdehyde + NAD(+) + H2O = L-glutamate + NADH + 2 H(+) [RHEA:30235]
